Pathway: Glyoxylate and dicarboxylate metabolism - Corynebacterium bovis
KEGG pathway cbov00630
Organism: Corynebacterium bovis (Prokaryotes > Bacteria > Actinomycetota > Corynebacterium)
Projected from a reference pathway through KEGG orthologs, so not all of it need apply to this organism.
Class: Metabolism > Carbohydrate metabolism

Glyoxylate cycle (module M00012, complete in this genome):
(1) Acetyl-CoA + Oxaloacetate <=> Citrate. Citrate + CoA <=> Acetyl-CoA + H2O + Oxaloacetate (R00351, EC 2.3.3.1). Catalysed by citrate synthase: gltA2 (CBOVI_08280).
(2) Citrate <=> cis-Aconitate. Citrate <=> cis-Aconitate + H2O (R01325, EC 4.2.1.3). Catalysed by aconitate hydratase: acn (CBOVI_05600).
(3) cis-Aconitate <=> Isocitrate. Isocitrate <=> cis-Aconitate + H2O (R01900, EC 4.2.1.3). Catalysed by aconitate hydratase: acn.
(4) Isocitrate => Glyoxylate. Isocitrate <=> Succinate + Glyoxylate (R00479, EC 4.1.3.1). Catalysed by isocitrate/methylisocitrate lyase: aceA (CBOVI_01395).
(5) Acetyl-CoA + Glyoxylate <=> (S)-Malate. (S)-Malate + CoA <=> Acetyl-CoA + H2O + Glyoxylate (R00472, EC 2.3.3.9). Catalysed by malate synthase: glcB (CBOVI_01400).
(6) (S)-Malate <=> Oxaloacetate. (S)-Malate + NAD+ <=> Oxaloacetate + NADH + H+ (R00342, EC 1.1.1.37). Catalysed by malate dehydrogenase: mdh (CBOVI_07630).

Further reactions:
- Acetyl-CoA => Acetoacetyl-CoA. 2 Acetyl-CoA <=> CoA + Acetoacetyl-CoA (R00238, EC 2.3.1.9). Catalysed by acetyl-CoA C-acetyltransferase: fadA (CBOVI_09635), CBOVI_03040, fadI (CBOVI_06310).
- Propanoyl-CoA => (S)-Methylmalonyl-CoA. ATP + Propanoyl-CoA + HCO3- <=> ADP + Orthophosphate + (S)-Methylmalonyl-CoA (R01859, EC 6.4.1.3). Catalysed by acetyl-CoA/propionyl-CoA/long-chain acyl-CoA carboxylase, biotin carboxylase, biotin carboxyl carrier protein: accA1 (CBOVI_02585); propionyl-CoA/long-chain acyl-CoA carboxylase carboxyl transferase subunit: accD1 (CBOVI_02610); acyl-CoA carboxylase epsilon subunit: CBOVI_02605.
- 2-Phosphoglycolate => Glycolate. 2-Phosphoglycolate + H2O <=> Glycolate + Orthophosphate (R01334, EC 3.1.3.18). Catalysed by phosphoglycolate phosphatase: CBOVI_06985.
- Glycolate + Oxygen <=> Glyoxylate + Hydrogen peroxide (R00475, EC 1.1.3.15). Catalysed by glycolate dehydrogenase FAD-linked subunit: CBOVI_07115, CBOVI_05715.
- Hydrogen peroxide => Oxygen. 2 Hydrogen peroxide <=> Oxygen + 2 H2O (R00009, EC 1.11.1.6). Catalysed by catalase: katA (CBOVI_01130).
- Glycine => L-Serine. 5,10-Methylenetetrahydrofolate + Glycine + H2O <=> Tetrahydrofolate + L-Serine (R00945, EC 2.1.2.1). Catalysed by glycine hydroxymethyltransferase: glyA1 (CBOVI_03500).
- Glycine => Ammonia. Glycine + Tetrahydrofolate + NAD+ <=> 5,10-Methylenetetrahydrofolate + Ammonia + CO2 + NADH + H+ (R01221, EC 1.4.1.27). Catalysed by glycine cleavage system P protein (glycine dehydrogenase): gcvP (CBOVI_09370); dihydrolipoyl dehydrogenase: lpd (CBOVI_01390); glycine cleavage system T protein (aminomethyltransferase): gcvT (CBOVI_09365); glycine cleavage system H protein: gcvH (CBOVI_09360).
- 2-Oxoglutarate + Glyoxylate => 2-Hydroxy-3-oxoadipate. 2-Hydroxy-3-oxoadipate + CO2 <=> 2-Oxoglutarate + Glyoxylate (R00474, EC 2.2.1.5). Catalysed by multifunctional 2-oxoglutarate metabolism enzyme: odhA (CBOVI_03795).
- Glycolate => Glyoxylate. Glycolate + Acceptor <=> Glyoxylate + Reduced acceptor (R00476, EC 1.1.99.14). Catalysed by glycolate dehydrogenase FAD-linked subunit: CBOVI_07115, CBOVI_05715.
- L-Glutamate => L-Glutamine. ATP + L-Glutamate + Ammonia <=> ADP + Orthophosphate + L-Glutamine (R00253, EC 6.3.1.2). Catalysed by glutamine synthetase: glnA1 (CBOVI_06880), glnA2 (CBOVI_06950).

Compounds on the reference map, across all species:
Oxygen; CO2; Ammonia; Pyruvate; Acetyl-CoA; L-Glutamate; 2-Oxoglutarate; Hydrogen peroxide; Acetate; Oxaloacetate; Glycine; Succinate; Glyoxylate; Formate; L-Glutamine; L-Serine; Succinyl-CoA; Propanoyl-CoA; Glycerone phosphate; Butanoyl-CoA; (S)-Malate; Citrate; Glycolate; Hydroxypyruvate; 3-Phospho-D-glycerate; Oxalate; D-Glycerate; Glycolaldehyde; Isocitrate; Oxalyl-CoA; Acetoacetyl-CoA; cis-Aconitate; meso-Tartaric acid; 2-Phospho-D-glycerate; (S)-Methylmalonyl-CoA; Formyl-CoA; Crotonoyl-CoA; Pentanoyl-CoA; (R,R)-Tartaric acid; Dihydroxyfumarate; 2-Phosphoglycolate; 4-Hydroxy-2-oxoglutarate; 2-Hydroxy-3-oxopropanoate; D-Ribulose 1,5-bisphosphate; (R)-Methylmalonyl-CoA; Ethylene glycol; Mesaconate; 3-Ethylmalate; 3-Oxalomalate; 3-Propylmalate; Formyl phosphate; 2-Hydroxy-3-oxoadipate; 2-Hydroxy-3-oxosuccinate; trans-2,3-Epoxysuccinate; (R)-3-Hydroxybutanoyl-CoA; L-threo-3-Methylaspartate; L-Malyl-CoA; L-erythro-3-Methylmalyl-CoA; 2-Methylfumaryl-CoA; N-Formylderivatives; (2S)-Ethylmalonyl-CoA; (2S)-Methylsuccinyl-CoA; (2R)-Ethylmalonyl-CoA; D-Ribulose 1-phosphate

Modules complete in this genome:
- Glyoxylate cycle (M00012)
- Glycine cleavage system (M00621)

Related pathways:
- Glycolysis / Gluconeogenesis; Citrate cycle (TCA cycle); Pentose phosphate pathway; Fatty acid degradation; Purine metabolism; Alanine, aspartate and glutamate metabolism; Glycine, serine and threonine metabolism; Pyruvate metabolism; Carbon fixation by Calvin cycle; Vitamin B6 metabolism; Nitrogen metabolism
